One subsystem of EMBL GEMs Hymenobacter coccineus CCM 8649, a genome-scale metabolic model of Hymenobacter coccineus CCM 8649: 52 reactions and 22 genes.
The model file names no subsystems; reactions are grouped by the subsystem or pathway that their identifiers have in BiGG, VMH, KEGG or MetaCyc, so a group may be only a fragment of its pathway.

1. 2 Phosphoglycolate transport inout via proton symport
   H+ [extracellular space] + 2-Phosphoglycolate [extracellular space] ⇌ 2-Phosphoglycolate [cytosol] + H+ [cytosol]

2. 5 Methylthio D ribose transport inout via proton symport
   5-Methylthio-D-ribose [extracellular space] + H+ [extracellular space] ⇌ 5-Methylthio-D-ribose [cytosol] + H+ [cytosol]

3. Adenosine transport in via proton symport
   Adenosine [extracellular space] + H+ [extracellular space] → Adenosine [cytosol] + H+ [cytosol]
   Genes: WP_070744743.1

4. L-arabinose transport via proton symport
   L-Arabinose [extracellular space] + H+ [extracellular space] ⇌ L-Arabinose [cytosol] + H+ [cytosol]
   Genes: WP_083325707.1

5. L aspartate reversible transport via proton symport
   L-Aspartate [extracellular space] + H+ [extracellular space] ⇌ L-Aspartate [cytosol] + H+ [cytosol]
   Genes: WP_094123170.1

6. Cadmium transport out via ABC system, EC 3.6.3.46
   ATP [cytosol] + Cadmium [cytosol] + H2O [cytosol] → ADP [cytosol] + H+ [cytosol] + Phosphate [cytosol] + Cadmium [extracellular space]
   Genes: WP_070743179.1

7. Citrate transport in via Ni complex
   Citrate [extracellular space] + H+ [extracellular space] + Nickel [extracellular space] → Citrate [cytosol] + H+ [cytosol] + Nickel [cytosol]

8. Citrate transport in via Zn complex
   Citrate [extracellular space] + H+ [extracellular space] + Zinc [extracellular space] → Citrate [cytosol] + H+ [cytosol] + Zinc [cytosol]

9. Cobalt (Co+2) transport via diffusion (extracellular to cytoplasm)
   Co2+ [cytosol] ⇌ Co2+ [extracellular space]
   Genes: WP_083326131.1

10. Copper export via ATPase, EC 3.6.3.4
   ATP [cytosol] + Cu2+ [cytosol] + H2O [cytosol] → ADP [cytosol] + H+ [cytosol] + Phosphate [cytosol] + Cu2+ [extracellular space]
   Genes: WP_070740911.1

11. Cys Gly transport in via symport
   Cys-Gly [extracellular space] + H+ [extracellular space] → Cys-Gly [cytosol] + H+ [cytosol]

12. Cytidine transport in via proton symport
   Cytidine [extracellular space] + H+ [extracellular space] → Cytidine [cytosol] + H+ [cytosol]
   Genes: WP_070744743.1

13. Diacetyl transport out via proton antiport
   H+ [extracellular space] + Diacetyl [cytosol] → H+ [cytosol] + Diacetyl [extracellular space]

14. Iron (II) transport via ABC system
   ATP [cytosol] + H2O [cytosol] + Fe2+ [extracellular space] → ADP [cytosol] + Fe2+ [cytosol] + H+ [cytosol] + Phosphate [cytosol]
   Genes: WP_070742256.1 or (WP_070742254.1 and WP_070742256.1)

15. Folate transport via proton simport
   H+ [extracellular space] + Folate [extracellular space] ⇌ H+ [cytosol] + Folate [cytosol]

16. D-fructose transport in via proton symport (periplasm)
   D-Fructose [periplasm] + H+ [periplasm] → D-Fructose [cytosol] + H+ [cytosol]
   Genes: WP_070739644.1

17. Fumarate reversible transport via symport
   Fumarate [extracellular space] + H+ [extracellular space] ⇌ Fumarate [cytosol] + H+ [cytosol]
   Genes: WP_070745922.1

18. D galactose transport in via proton symport
   D-Galactose [extracellular space] + H+ [extracellular space] → D-Galactose [cytosol] + H+ [cytosol]
   Genes: WP_070744561.1 or WP_083325707.1

19. D-galacturonate transport via proton symport, reversible
   D-Galacturonate [extracellular space] + H+ [extracellular space] ⇌ D-Galacturonate [cytosol] + H+ [cytosol]
   Genes: WP_070747293.1

20. D-glucuronate transport via proton symport, reversible
   D-Glucuronate [extracellular space] + H+ [extracellular space] ⇌ D-Glucuronate [cytosol] + H+ [cytosol]
   Genes: WP_070747293.1

21. Glucan transport via ATP transporter
   ATP [cytosol] + H2O [cytosol] + Beta-1,3/1,4-glucan (Barley, n=6, Glc beta1->3,4 Glc) [extracellular space] → ADP [cytosol] + H+ [cytosol] + Phosphate [cytosol] + Beta-1,3/1,4-glucan (Barley, n=6, Glc beta1->3,4 Glc) [cytosol]

22. Glucan transport via ATP transporter
   ATP [cytosol] + H2O [cytosol] + Beta-1,3/1,4-glucan (Barley, n=4, Glc beta1->3,4 Glc) [extracellular space] → ADP [cytosol] + H+ [cytosol] + Phosphate [cytosol] + Beta-1,3/1,4-glucan (Barley, n=4, Glc beta1->3,4 Glc) [cytosol]

23. L glutamate transport via proton symport  reversible
   L-Glutamate [extracellular space] + H+ [extracellular space] ⇌ L-Glutamate [cytosol] + H+ [cytosol]
   Genes: WP_094123170.1

24. Na+/glutamate symport
   L-Glutamate [extracellular space] + Sodium [extracellular space] → L-Glutamate [cytosol] + Sodium [cytosol]
   Genes: WP_094123170.1

25. Glycine betaine transport via proton symport, reversible
   Glycine betaine [extracellular space] + H+ [extracellular space] ⇌ Glycine betaine [cytosol] + H+ [cytosol]

26. Glycerol-3-phosphate : phosphate antiporter
   Phosphate [cytosol] + Glycerol 3-phosphate [extracellular space] → Glycerol 3-phosphate [cytosol] + Phosphate [extracellular space]
   Genes: WP_070744516.1

27. Glycerol transport via uniport (facilitated diffusion)
   Glycerol [extracellular space] → Glycerol [cytosol]
   Genes: WP_070746257.1

28. Hexanesulfonate transport via ABC system
   ATP [cytosol] + H2O [cytosol] + Hexanesulfonate [extracellular space] → ADP [cytosol] + H+ [cytosol] + Phosphate [cytosol] + Hexanesulfonate [cytosol]
   Genes: WP_070739710.1 and WP_070739713.1 and WP_070739717.1

29. Inosine transport in via proton symport
   H+ [extracellular space] + Inosine [extracellular space] → H+ [cytosol] + Inosine [cytosol]
   Genes: WP_070744743.1

30. Inositol transport in via proton symport
   H+ [extracellular space] + Myo-Inositol [extracellular space] ⇌ H+ [cytosol] + Myo-Inositol [cytosol]

31. Lactose transport via PEP:Pyr PTS
   Phosphoenolpyruvate [cytosol] + Lactose [extracellular space] → Pyruvate [cytosol] + Lactose-6-phosphate [cytosol]

32. Laminoribiose transport via ABC-transporter
   ATP [cytosol] + H2O [cytosol] + Laminaribiose [extracellular space] → ADP [cytosol] + H+ [cytosol] + Phosphate [cytosol] + Laminaribiose [cytosol]

33. L malate reversible transport via proton symport
   H+ [extracellular space] + L-Malate [extracellular space] ⇌ H+ [cytosol] + L-Malate [cytosol]
   Genes: WP_070745922.1

34. MALTHPabc
   ATP [cytosol] + H2O [cytosol] + Maltoheptaose [extracellular space] → ADP [cytosol] + H+ [cytosol] + Maltoheptaose [cytosol] + Phosphate [cytosol]

35. Maltohexaose transport via ABC system
   ATP [cytosol] + H2O [cytosol] + Maltohexaose [extracellular space] → ADP [cytosol] + H+ [cytosol] + Maltohexaose [cytosol] + Phosphate [cytosol]

36. Mannotetraose transport via ABC transporter
   ATP [cytosol] + H2O [cytosol] + Mannotetraose [extracellular space] → ADP [cytosol] + H+ [cytosol] + Phosphate [cytosol] + Mannotetraose [cytosol]

37. Magnesium transport in/out via permease (no H+)
   Magnesium [extracellular space] → Magnesium [cytosol]
   Genes: WP_070739771.1 or WP_083326131.1

38. Manganese transport in via proton symport
   H+ [extracellular space] + Mn2+ [extracellular space] → H+ [cytosol] + Mn2+ [cytosol]
   Genes: WP_083325692.1

39. Methanesulfonate transport via ABC system
   ATP [cytosol] + H2O [cytosol] + Methanesulfonate [extracellular space] → ADP [cytosol] + H+ [cytosol] + Methanesulfonate [cytosol] + Phosphate [cytosol]
   Genes: WP_070739710.1 and WP_070739713.1 and WP_070739717.1

40. Nitrate transport in via proton symport
   H+ [extracellular space] + Nitrate [extracellular space] → H+ [cytosol] + Nitrate [cytosol]

41. Octadecanoate transport via proton symport
   H+ [periplasm] + Octadecanoate (n-C18:0) [periplasm] → H+ [cytosol] + Octadecanoate (n-C18:0) [cytosol]

42. Pdima translocase
   Phthiocerol dimycocerosate A (Mtb) [cytosol] → Phthiocerol dimycocerosate A (Mtb) [extracellular space]

43. Raffinose transport in via proton symport
   H+ [extracellular space] + Raffinose [extracellular space] → H+ [cytosol] + Raffinose [cytosol]

44. Sulfate transport in via proton symport
   H+ [extracellular space] + Sulfate [extracellular space] → H+ [cytosol] + Sulfate [cytosol]
   Genes: WP_070745531.1 or WP_083325667.1

45. Sulfur diffusion
   Sulfur [extracellular space] ⇌ Sulfur [cytosol]
   Genes: none (spontaneous)

46. Taurine transport via ABC system, EC 3.6.3.36
   ATP [cytosol] + H2O [cytosol] + Taurine [extracellular space] → ADP [cytosol] + H+ [cytosol] + Phosphate [cytosol] + Taurine [cytosol]
   Genes: WP_070739710.1 and WP_070739713.1 and WP_070739717.1

47. Thymidine transport in via proton symport
   H+ [extracellular space] + Thymidine [extracellular space] → H+ [cytosol] + Thymidine [cytosol]
   Genes: WP_070744743.1

48. Urate permease
   H+ [extracellular space] + Urate [extracellular space] ⇌ H+ [cytosol] + Urate [cytosol]

49. Xylotriose ABC transport
   ATP [cytosol] + H2O [cytosol] + Xylotriose [extracellular space] → ADP [cytosol] + H+ [cytosol] + Phosphate [cytosol] + Xylotriose [cytosol]

50. Oligo-xylan ABC transport
   ATP [cytosol] + H2O [cytosol] + Xylan (4 backbone units, 1 glcur side chain) [extracellular space] → ADP [cytosol] + H+ [cytosol] + Phosphate [cytosol] + Xylan (4 backbone units, 1 glcur side chain) [cytosol]

51. Xylobiose ABC transport
   ATP [cytosol] + H2O [cytosol] + Xylobiose [extracellular space] → ADP [cytosol] + H+ [cytosol] + Phosphate [cytosol] + Xylobiose [cytosol]

52. D-xylose transport in via proton symport
   H+ [extracellular space] + D-Xylose [extracellular space] → H+ [cytosol] + D-Xylose [cytosol]
   Genes: WP_070739644.1 or WP_070745953.1 or WP_083325707.1

Genes: WP_070744743.1, WP_083325707.1, WP_094123170.1, WP_070743179.1, WP_083326131.1, WP_070740911.1, WP_070742256.1, WP_070742254.1, WP_070739644.1, WP_070745922.1, WP_070744561.1, WP_070747293.1, WP_070744516.1, WP_070746257.1, WP_070739710.1, WP_070739713.1, WP_070739717.1, WP_070739771.1, WP_083325692.1, WP_070745531.1, WP_083325667.1, WP_070745953.1

Subsystem: Transport